DUMP biosynthesis in Vibrio halioticoli NBRC 102217

Class: Pyrimidine metabolism. Proteins placed by automatic annotation (unreviewed entries).

Sub-pathway: dUMP from dCTP (dUTP route)
Step 2 of 2: dUTP diphosphatase (EC 3.6.1.23). Genes: dut (VHA01S_038_00220, V5HM25)
  dUTP + H2O = dUMP + diphosphate + H(+) [RHEA:10248]
